# Prupe.3G308700 targets

Organism: Prunus persica
Source: PlantRegMap
Method: promoter scan with the factor's binding motif, no further support

Genes with the motif in their promoter (1480):
Prupe.1G467400, Prupe.1G161600, Prupe.1G172100, Prupe.3G140200, Prupe.3G166000, Prupe.4G254400, Prupe.1G454100, Prupe.6G055400, Prupe.1G545900, Prupe.1G328400, Prupe.1G067100, Prupe.1G238000, Prupe.6G137800, Prupe.6G249900, Prupe.3G255800, Prupe.8G218000, Prupe.7G191800, Prupe.2G032000, Prupe.1G208300, Prupe.2G265200, Prupe.3G029400, Prupe.3G131000, Prupe.6G118600, Prupe.5G021700, Prupe.5G212500,
Prupe.5G240200, Prupe.1G569300, Prupe.5G026600, Prupe.8G162100, Prupe.6G106900, Prupe.3G068800, Prupe.1G087500, Prupe.7G098900, Prupe.8G002900, Prupe.8G232800, Prupe.4G164100, Prupe.5G090000, Prupe.8G002800, Prupe.6G188700, Prupe.1G136600, Prupe.5G101800, Prupe.3G207600, Prupe.7G105200, Prupe.7G186700, Prupe.2G160500, Prupe.8G044800, Prupe.7G068200, Prupe.1G430500, Prupe.1G157100, Prupe.1G405300,
Prupe.1G346500, Prupe.1G385500, Prupe.2G157600, Prupe.3G259800, Prupe.6G127400, Prupe.5G154400, Prupe.3G189200, Prupe.3G152900, Prupe.I003400, Prupe.7G060500, Prupe.1G246800, Prupe.2G237600, Prupe.1G272100, Prupe.1G570400, Prupe.2G205400, Prupe.2G227500, Prupe.2G052500, Prupe.5G143700, Prupe.4G034500, Prupe.1G373500, Prupe.2G120000, Prupe.4G002400, Prupe.5G176300, Prupe.3G233400, Prupe.1G244100,
Prupe.1G341100, Prupe.1G169000, Prupe.7G147300, Prupe.7G232200, Prupe.5G038500, Prupe.5G068900, Prupe.2G297800, Prupe.1G568200, Prupe.6G069600, Prupe.8G266900, Prupe.1G579700, Prupe.4G189400, Prupe.7G145600, Prupe.7G207000, Prupe.5G089900, Prupe.1G422300, Prupe.4G122200, Prupe.1G524500, Prupe.2G012600, Prupe.8G266800, Prupe.1G343000, Prupe.6G243600, Prupe.3G257000, Prupe.1G232000, Prupe.8G183400,
Prupe.1G095400, Prupe.4G115100, Prupe.2G093900, Prupe.7G268400, Prupe.1G307600, Prupe.3G269200, Prupe.2G138200, Prupe.6G057400, Prupe.7G119400, Prupe.2G071900, Prupe.1G184300, Prupe.5G140500, Prupe.5G168800, Prupe.3G078200, Prupe.6G254400, Prupe.1G352700, Prupe.3G044400, Prupe.6G057000, Prupe.3G301500, Prupe.1G443900, Prupe.7G190700, Prupe.1G316000, Prupe.5G017000, Prupe.1G162900, Prupe.6G276700,
Prupe.3G155900, Prupe.1G316700, Prupe.2G262700, Prupe.2G096100, Prupe.4G058000, Prupe.8G057600, Prupe.7G002300, Prupe.3G027900, Prupe.1G204100, Prupe.5G034500, Prupe.8G063100, Prupe.2G255100, Prupe.5G064600, Prupe.4G018500, Prupe.3G105400, Prupe.2G324800, Prupe.2G190600, Prupe.1G511900, Prupe.6G224400, Prupe.6G242800, Prupe.4G255500, Prupe.4G174800, Prupe.7G139100, Prupe.3G193900, Prupe.6G231600,
Prupe.5G010900, Prupe.6G159200, Prupe.1G334600, Prupe.6G078200, Prupe.4G169900, Prupe.5G068800, Prupe.8G160700, Prupe.7G213500, Prupe.3G082100, Prupe.7G271900, Prupe.3G122700, Prupe.5G031200, Prupe.3G217800, Prupe.3G075400, Prupe.1G390800, Prupe.6G261500, Prupe.1G365300, Prupe.1G038500, Prupe.1G113500, Prupe.6G168600, Prupe.2G197100, Prupe.7G000800, Prupe.1G552300, Prupe.6G275500, Prupe.6G253700,
Prupe.7G037600, Prupe.1G245000, Prupe.4G220600, Prupe.1G013200, Prupe.3G161500, Prupe.2G147200, Prupe.6G098000, Prupe.5G090100, Prupe.6G348700, Prupe.1G332800, Prupe.3G169400, Prupe.4G181600, Prupe.4G069500, Prupe.8G240800, Prupe.2G253900, Prupe.7G037700, Prupe.2G176700, Prupe.8G212200, Prupe.1G179500, Prupe.7G037100, Prupe.1G273100, Prupe.1G581700, Prupe.6G336500, Prupe.4G195400, Prupe.1G313200,
Prupe.5G201100, Prupe.6G184100, Prupe.1G074000, Prupe.1G159300, Prupe.2G271200, Prupe.5G193400, Prupe.6G191500, Prupe.1G579600, Prupe.3G129300, Prupe.7G029300, Prupe.3G127500, Prupe.5G214000, Prupe.8G055500, Prupe.1G528100, Prupe.1G161200, Prupe.4G048200, Prupe.7G089300, Prupe.2G264900, Prupe.7G088900, Prupe.8G203500, Prupe.2G059000, Prupe.6G111800, Prupe.5G022400, Prupe.4G161100, Prupe.4G193000,
Prupe.6G097600, Prupe.2G201600, Prupe.6G114200, Prupe.7G226800, Prupe.2G074800, Prupe.6G259200, Prupe.1G460000, Prupe.6G252500, Prupe.6G337900, Prupe.6G145200, Prupe.4G073600, Prupe.1G423900, Prupe.8G155000, Prupe.4G009500, Prupe.1G003300, Prupe.5G229700, Prupe.2G198700, Prupe.2G114200, Prupe.3G115400, Prupe.3G008100, Prupe.7G069900, Prupe.2G057100, Prupe.1G555200, Prupe.8G241300, Prupe.5G020100,
Prupe.6G054500, Prupe.6G339500, Prupe.1G100700, Prupe.I002600, Prupe.7G042300, Prupe.5G230900, Prupe.2G241000, Prupe.6G052800, Prupe.2G189000, Prupe.7G114900, Prupe.1G082000, Prupe.6G138000, Prupe.2G266000, Prupe.1G094400, Prupe.1G398900, Prupe.4G214400, Prupe.4G167900, Prupe.6G208800, Prupe.4G190500, Prupe.3G074100, Prupe.1G163800, Prupe.6G057100, Prupe.1G446600, Prupe.1G127000, Prupe.8G054900,
Prupe.6G039600, Prupe.5G201600, Prupe.3G168200, Prupe.5G200700, Prupe.8G270000, Prupe.6G044100, Prupe.1G104800, Prupe.8G044200, Prupe.2G040500, Prupe.2G164400, Prupe.4G084800, Prupe.7G176400, Prupe.3G066000, Prupe.1G143600, Prupe.3G200800, Prupe.5G078000, Prupe.5G171500, Prupe.6G227700, Prupe.8G240200, Prupe.4G089000, Prupe.5G131600, Prupe.7G220200, Prupe.6G214800, Prupe.6G046400, Prupe.4G082600,
Prupe.5G017700, Prupe.1G150600, Prupe.8G162800, Prupe.1G235600, Prupe.2G001700, Prupe.3G191800, Prupe.1G418500, Prupe.1G295100, Prupe.7G223800, Prupe.7G147400, Prupe.3G256500, Prupe.7G163300, Prupe.1G486600, Prupe.5G069400, Prupe.5G043800, Prupe.4G214500, Prupe.3G037200, Prupe.4G237900, Prupe.6G027200, Prupe.7G258900, Prupe.2G168400, Prupe.5G078400, Prupe.6G263200, Prupe.2G164800, Prupe.8G055700,
Prupe.6G042100, Prupe.2G296800, Prupe.8G217700, Prupe.6G279800, Prupe.7G214300, Prupe.8G145700, Prupe.4G212800, Prupe.2G201500, Prupe.6G184800, Prupe.2G193500, Prupe.2G252900, Prupe.4G246200, Prupe.2G117000, Prupe.3G156200, Prupe.1G458100, Prupe.4G255800, Prupe.2G029000, Prupe.8G164600, Prupe.1G583800, Prupe.1G325700, Prupe.4G128600, Prupe.1G527400, Prupe.8G248000, Prupe.8G033000, Prupe.6G173300,
Prupe.1G345900, Prupe.1G271500, Prupe.5G062000, Prupe.1G330600, Prupe.5G142500, Prupe.2G317700, Prupe.5G166500, Prupe.5G232100, Prupe.2G175000, Prupe.6G214900, Prupe.7G170400, Prupe.6G225300, Prupe.5G065900, Prupe.1G409700, Prupe.1G171100, Prupe.8G023100, Prupe.2G313900, Prupe.7G215700, Prupe.I004900, Prupe.8G101600, Prupe.1G384800, Prupe.7G203300, Prupe.3G024200, Prupe.8G006100, Prupe.7G029900,
Prupe.5G003300, Prupe.6G009200, Prupe.5G037100, Prupe.1G050900, Prupe.8G178200, Prupe.2G114300, Prupe.5G152100, Prupe.1G542100, Prupe.5G015000, Prupe.1G410100, Prupe.8G128300, Prupe.2G291500, Prupe.1G423300, Prupe.3G294200, Prupe.5G138900, Prupe.2G227200, Prupe.7G265200, Prupe.2G155900, Prupe.3G170800, Prupe.1G050800, Prupe.8G090400, Prupe.2G097200, Prupe.6G275300, Prupe.3G200500, Prupe.5G153500,
Prupe.8G165400, Prupe.5G162400, Prupe.2G078900, Prupe.3G148600, Prupe.3G046800, Prupe.2G185600, Prupe.1G110400, Prupe.7G102500, Prupe.5G163700, Prupe.1G331000, Prupe.3G236200, Prupe.1G041500, Prupe.6G090700, Prupe.2G258200, Prupe.6G083000, Prupe.1G377500, Prupe.2G105800, Prupe.8G087800, Prupe.3G063100, Prupe.8G257700, Prupe.5G133200, Prupe.2G101100, Prupe.5G103700, Prupe.1G256400, Prupe.2G224000,
Prupe.1G531700, Prupe.6G354200, Prupe.4G247300, Prupe.3G051400, Prupe.3G180400, Prupe.2G161400, Prupe.3G210000, Prupe.1G042000, Prupe.7G257700, Prupe.4G262900, Prupe.5G072400, Prupe.3G055000, Prupe.5G189400, Prupe.1G518200, Prupe.3G051100, Prupe.5G238800, Prupe.5G070100, Prupe.2G330100, Prupe.5G021600, Prupe.6G329100, Prupe.6G139300, Prupe.1G056000, Prupe.7G012900, Prupe.2G186700, Prupe.6G096300,
Prupe.8G236100, Prupe.8G261200, Prupe.8G113600, Prupe.6G345100, Prupe.8G219200, Prupe.3G304100, Prupe.2G089100, Prupe.1G154500, Prupe.1G002600, Prupe.6G177600, Prupe.2G180800, Prupe.1G222100, Prupe.7G051600, Prupe.3G258400, Prupe.6G260800, Prupe.2G081100, Prupe.1G398700, Prupe.1G513000, Prupe.6G069800, Prupe.3G082400, Prupe.1G482600, Prupe.6G203200, Prupe.6G346500, Prupe.1G343400, Prupe.8G114800,
Prupe.6G132400, Prupe.8G053600, Prupe.7G047300, Prupe.7G019500, Prupe.1G051600, Prupe.3G069400, Prupe.6G352700, Prupe.8G055100, Prupe.6G287900, Prupe.7G242700, Prupe.6G088100, Prupe.5G113200, Prupe.5G113100, Prupe.6G117600, Prupe.4G060500, Prupe.1G410000, Prupe.1G224400, Prupe.2G302900, Prupe.1G524800, Prupe.6G153400, Prupe.5G080900, Prupe.4G015900, Prupe.1G548800, Prupe.1G073400, Prupe.8G197500,
Prupe.3G302200, Prupe.5G211800, Prupe.7G259300, Prupe.6G062100, Prupe.4G007300, Prupe.8G127500, Prupe.6G339900, Prupe.1G080300, Prupe.1G518300, Prupe.4G277200, Prupe.3G094600, Prupe.7G268500, Prupe.2G053800, Prupe.6G031100, Prupe.4G007000, Prupe.2G015400, Prupe.6G357900, Prupe.1G140600, Prupe.3G202900, Prupe.4G084000, Prupe.8G093100, Prupe.1G549000, Prupe.8G049000, Prupe.3G168400, Prupe.8G238800,
Prupe.1G484900, Prupe.1G339600, Prupe.1G019200, Prupe.8G126900, Prupe.2G306200, Prupe.1G225000, Prupe.8G201000, Prupe.6G080700, Prupe.8G041800, Prupe.1G150900, Prupe.8G036500, Prupe.6G088700, Prupe.7G154900, Prupe.2G168600, Prupe.1G461600, Prupe.3G272400, Prupe.5G214700, Prupe.1G204300, Prupe.3G186800, Prupe.7G215100, Prupe.1G267600, Prupe.7G009200, Prupe.6G222300, Prupe.6G061800, Prupe.5G088700,
Prupe.5G132900, Prupe.1G408800, Prupe.4G019300, Prupe.1G092100, Prupe.6G245600, Prupe.6G051800, Prupe.2G032300, Prupe.3G286000, Prupe.2G319800, Prupe.4G227700, Prupe.1G360300, Prupe.3G211400, Prupe.6G347400, Prupe.2G096500, Prupe.4G023500, Prupe.1G363900, Prupe.3G192900, Prupe.3G251300, Prupe.1G480200, Prupe.2G133100, Prupe.1G120100, Prupe.4G205600, Prupe.1G367100, Prupe.1G413400, Prupe.1G374600,
Prupe.2G255000, Prupe.6G303600, Prupe.8G022300, Prupe.1G287400, Prupe.5G184900, Prupe.8G063500, Prupe.1G288900, Prupe.6G053900, Prupe.6G277300, Prupe.5G022200, Prupe.6G140200, Prupe.3G106200, Prupe.6G230100, Prupe.7G120700, Prupe.2G223700, Prupe.6G177800, Prupe.1G058100, Prupe.1G292700, Prupe.6G244400, Prupe.2G163000, Prupe.4G213500, Prupe.1G359000, Prupe.2G010900, Prupe.8G019600, Prupe.6G142300,
Prupe.4G136600, Prupe.2G231900, Prupe.1G192900, Prupe.5G038300, Prupe.7G134100, Prupe.5G090500, Prupe.7G082300, Prupe.3G294100, Prupe.5G220700, Prupe.7G027200, Prupe.1G039100, Prupe.1G424300, Prupe.5G057900, Prupe.3G298400, Prupe.6G110200, Prupe.6G340000, Prupe.7G257000, Prupe.1G226000, Prupe.6G093400, Prupe.1G505100, Prupe.3G112000, Prupe.8G243900, Prupe.3G141000, Prupe.4G184900, Prupe.4G097700,
Prupe.5G181700, Prupe.8G098100, Prupe.6G002500, Prupe.4G082500, Prupe.5G132600, Prupe.2G096600, Prupe.2G188000, Prupe.7G194600, Prupe.2G076600, Prupe.7G105100, Prupe.4G039200, Prupe.1G507500, Prupe.3G016600, Prupe.2G234700, Prupe.5G129400, Prupe.6G040300, Prupe.1G449700, Prupe.8G058500, Prupe.2G189900, Prupe.1G227400, Prupe.5G004700, Prupe.4G004900, Prupe.2G092100, Prupe.8G253100, Prupe.3G089800,
Prupe.3G243300, Prupe.4G046100, Prupe.2G020600, Prupe.1G012400, Prupe.7G163600, Prupe.1G101700, Prupe.3G116200, Prupe.5G108500, Prupe.4G190900, Prupe.5G005300, Prupe.6G040500, Prupe.5G184300, Prupe.5G233000, Prupe.1G058500, Prupe.1G174500, Prupe.8G011500, Prupe.2G131700, Prupe.1G068900, Prupe.1G145900, Prupe.6G266700, Prupe.6G289600, Prupe.4G234800, Prupe.7G255400, Prupe.2G223500, Prupe.2G093800,
Prupe.7G041300, Prupe.2G145400, Prupe.3G245800, Prupe.4G204900, Prupe.3G198400, Prupe.7G178500, Prupe.7G237800, Prupe.4G140400, Prupe.7G042200, Prupe.3G311700, Prupe.6G097100, Prupe.4G082400, Prupe.5G003200, Prupe.8G261100, Prupe.5G017600, Prupe.2G258300, Prupe.8G143800, Prupe.7G174000, Prupe.1G406800, Prupe.4G261600, Prupe.2G258400, Prupe.8G113800, Prupe.1G575400, Prupe.2G103200, Prupe.7G156500,
Prupe.5G163900, Prupe.1G484400, Prupe.7G124400, Prupe.1G081000, Prupe.3G232000, Prupe.6G227400, Prupe.4G282200, Prupe.1G190800, Prupe.4G114500, Prupe.1G428000, Prupe.1G114800, Prupe.4G233800, Prupe.6G065400, Prupe.1G533400, Prupe.6G250600, Prupe.2G286700, Prupe.2G309000, Prupe.1G105800, Prupe.6G186200, Prupe.6G298400, Prupe.3G174200, Prupe.6G123100, Prupe.4G108100, Prupe.1G014300, Prupe.1G424400,
Prupe.5G081600, Prupe.1G326200, Prupe.6G054700, Prupe.1G115600, Prupe.2G185900, Prupe.1G339400, Prupe.6G064900, Prupe.6G142000, Prupe.7G238000, Prupe.4G127200, Prupe.6G220300, Prupe.3G314400, Prupe.7G107400, Prupe.8G017400, Prupe.7G081100, Prupe.6G325600, Prupe.3G096000, Prupe.4G062200, Prupe.4G251000, Prupe.3G165300, Prupe.3G032900, Prupe.8G170300, Prupe.1G021500, Prupe.1G090700, Prupe.7G132700,
Prupe.6G056300, Prupe.4G011000, Prupe.5G026700, Prupe.3G275100, Prupe.1G099300, Prupe.2G038200, Prupe.6G161500, Prupe.1G390400, Prupe.3G220300, Prupe.4G047500, Prupe.2G208200, Prupe.4G150400, Prupe.7G025900, Prupe.2G036000, Prupe.6G102500, Prupe.7G253100, Prupe.4G248700, Prupe.8G190200, Prupe.6G253800, Prupe.4G023700, Prupe.3G009600, Prupe.5G079200, Prupe.4G190100, Prupe.1G073200, Prupe.4G257100,
Prupe.2G323000, Prupe.7G015800, Prupe.4G074200, Prupe.3G090900, Prupe.6G295300, Prupe.7G001300, Prupe.7G016900, Prupe.7G213400, Prupe.6G314100, Prupe.4G249100, Prupe.8G172900, Prupe.8G210700, Prupe.1G244900, Prupe.5G140700, Prupe.1G231300, Prupe.2G136700, Prupe.7G054900, Prupe.3G104500, Prupe.3G315100, Prupe.3G133300, Prupe.8G228100, Prupe.2G163100, Prupe.7G041800, Prupe.2G140500, Prupe.7G133300,
Prupe.7G187500, Prupe.7G178600, Prupe.2G185700, Prupe.6G249500, Prupe.7G203600, Prupe.5G213900, Prupe.3G039100, Prupe.8G043700, Prupe.6G339800, Prupe.3G223000, Prupe.8G126400, Prupe.5G175200, Prupe.8G122400, Prupe.3G275000, Prupe.1G315400, Prupe.8G145300, Prupe.3G256000, Prupe.5G140400, Prupe.5G008800, Prupe.1G460700, Prupe.2G156700, Prupe.2G283500, Prupe.1G346700, Prupe.4G037100, Prupe.2G246100,
Prupe.6G244300, Prupe.2G063500, Prupe.3G135200, Prupe.6G093200, Prupe.2G025400, Prupe.2G127800, Prupe.4G047200, Prupe.1G504400, Prupe.6G181900, Prupe.8G025000, Prupe.1G485700, Prupe.8G145200, Prupe.6G097000, Prupe.3G168300, Prupe.5G111200, Prupe.5G143300, Prupe.1G028900, Prupe.8G014300, Prupe.1G014400, Prupe.7G087600, Prupe.I006100, Prupe.1G375200, Prupe.3G203000, Prupe.1G152800, Prupe.8G232600,
Prupe.2G055000, Prupe.1G488700, Prupe.5G106200, Prupe.1G291300, Prupe.5G139900, Prupe.2G303400, Prupe.6G046100, Prupe.3G303900, Prupe.6G324800, Prupe.8G060500, Prupe.1G539400, Prupe.4G143600, Prupe.1G047100, Prupe.1G214600, Prupe.5G232500, Prupe.2G168100, Prupe.6G229100, Prupe.5G123400, Prupe.1G278800, Prupe.3G147000, Prupe.3G205000, Prupe.2G160100, Prupe.8G091800, Prupe.2G273900, Prupe.4G019600,
Prupe.1G305700, Prupe.5G038000, Prupe.7G224600, Prupe.6G256100, Prupe.2G189200, Prupe.5G099900, Prupe.6G101900, Prupe.3G003200, Prupe.2G170800, Prupe.4G032400, Prupe.5G200400, Prupe.2G250100, Prupe.2G201300, Prupe.5G225900, Prupe.2G138700, Prupe.1G491500, Prupe.1G206000, Prupe.4G213900, Prupe.8G053300, Prupe.2G003300, Prupe.7G014800, Prupe.8G120800, Prupe.8G022600, Prupe.7G208100, Prupe.6G095100,
Prupe.7G235100, Prupe.5G144100, Prupe.7G040900, Prupe.2G324700, Prupe.1G033200, Prupe.1G045200, Prupe.6G062400, Prupe.2G184600, Prupe.4G072600, Prupe.1G578900, Prupe.3G044100, Prupe.8G060000, Prupe.8G237600, Prupe.4G229800, Prupe.6G054800, Prupe.7G009500, Prupe.4G003100, Prupe.4G117300, Prupe.1G159500, Prupe.4G136100, Prupe.4G043900, Prupe.5G206800, Prupe.1G222300, Prupe.7G059000, Prupe.2G042800,
Prupe.7G232700, Prupe.3G271000, Prupe.3G208400, Prupe.1G000400, Prupe.7G170200, Prupe.3G158900, Prupe.5G161200, Prupe.6G269800, Prupe.4G102900, Prupe.3G222900, Prupe.8G115700, Prupe.4G053700, Prupe.1G196700, Prupe.5G052300, Prupe.7G246500, Prupe.6G242300, Prupe.4G269800, Prupe.6G138400, Prupe.1G538100, Prupe.8G051400, Prupe.5G004400, Prupe.1G277200, Prupe.7G027100, Prupe.7G170700, Prupe.8G153300,
Prupe.6G337800, Prupe.4G152400, Prupe.1G475300, Prupe.5G008300, Prupe.2G145600, Prupe.3G120300, Prupe.2G253500, Prupe.1G453300, Prupe.1G097500, Prupe.2G082400, Prupe.6G175200, Prupe.2G027600, Prupe.2G196600, Prupe.1G185100, Prupe.1G238300, Prupe.7G179400, Prupe.6G204800, Prupe.8G004900, Prupe.3G080600, Prupe.5G096900, Prupe.2G298300, Prupe.1G091500, Prupe.3G303300, Prupe.8G247900, Prupe.5G218800,
Prupe.8G050600, Prupe.6G123800, Prupe.1G286200, Prupe.1G524600, Prupe.8G011900, Prupe.8G180600, Prupe.2G278900, Prupe.1G387600, Prupe.3G099600, Prupe.1G071600, Prupe.1G415300, Prupe.6G127500, Prupe.1G390300, Prupe.6G081000, Prupe.8G040400, Prupe.1G534400, Prupe.8G149300, Prupe.1G451400, Prupe.1G271900, Prupe.1G485100, Prupe.1G084500, Prupe.7G090800, Prupe.5G050700, Prupe.6G114400, Prupe.4G169700,
Prupe.1G258500, Prupe.1G291400, Prupe.6G018000, Prupe.8G265200, Prupe.8G062200, Prupe.5G078600, Prupe.2G268500, Prupe.5G067800, Prupe.3G167200, Prupe.7G065200, Prupe.8G043500, Prupe.3G228600, Prupe.6G360900, Prupe.1G104700, Prupe.5G015600, Prupe.7G079900, Prupe.6G312300, Prupe.7G240900, Prupe.4G155700, Prupe.4G269000, Prupe.1G447400, Prupe.4G232900, Prupe.1G430900, Prupe.5G042000, Prupe.6G063600,
Prupe.8G127400, Prupe.1G369800, Prupe.4G064500, Prupe.7G180000, Prupe.6G148500, Prupe.8G238700, Prupe.1G432900, Prupe.5G094900, Prupe.1G437600, Prupe.7G017500, Prupe.1G511800, Prupe.8G052200, Prupe.5G029000, Prupe.6G142200, Prupe.6G192700, Prupe.4G266900, Prupe.4G242500, Prupe.4G270000, Prupe.7G230400, Prupe.7G004700, Prupe.6G119600, Prupe.1G371800, Prupe.1G360400, Prupe.6G339000, Prupe.8G051700,
Prupe.1G446700, Prupe.7G239900, Prupe.2G098400, Prupe.2G148100, Prupe.2G029600, Prupe.1G219000, Prupe.1G167700, Prupe.6G309400, Prupe.1G379900, Prupe.1G534600, Prupe.4G189900, Prupe.3G256900, Prupe.1G112000, Prupe.3G008400, Prupe.6G056000, Prupe.7G136400, Prupe.1G567000, Prupe.7G081600, Prupe.4G108000, Prupe.1G277700, Prupe.3G201800, Prupe.1G263400, Prupe.3G176800, Prupe.4G280900, Prupe.1G332100,
Prupe.1G067900, Prupe.6G255200, Prupe.4G078300, Prupe.2G323100, Prupe.8G102300, Prupe.7G241700, Prupe.5G011500, Prupe.8G160200, Prupe.7G270100, Prupe.6G230200, Prupe.6G224500, Prupe.4G000400, Prupe.2G012700, Prupe.2G324600, Prupe.1G101100, Prupe.7G122400, Prupe.4G248400, Prupe.1G047800, Prupe.2G161500, Prupe.2G209100, Prupe.5G106300, Prupe.1G344400, Prupe.4G196400, Prupe.6G159900, Prupe.7G001600,
Prupe.1G263100, Prupe.7G035900, Prupe.1G256900, Prupe.4G202500, Prupe.4G038900, Prupe.5G090400, Prupe.2G201200, Prupe.8G098900, Prupe.2G024700, Prupe.6G171500, Prupe.2G090800, Prupe.1G155000, Prupe.1G424100, Prupe.1G271600, Prupe.3G120700, Prupe.3G038700, Prupe.4G075700, Prupe.2G016400, Prupe.1G505400, Prupe.8G007100, Prupe.2G037400, Prupe.5G186400, Prupe.3G301200, Prupe.8G245900, Prupe.1G131300,
Prupe.3G140000, Prupe.1G287800, Prupe.7G200500, Prupe.3G133100, Prupe.6G265200, Prupe.8G050800, Prupe.1G052100, Prupe.4G013000, Prupe.4G286600, Prupe.1G264000, Prupe.4G048500, Prupe.7G197000, Prupe.3G067700, Prupe.4G270800, Prupe.6G061500, Prupe.2G200900, Prupe.4G029100, Prupe.5G074500, Prupe.3G251400, Prupe.8G064900, Prupe.3G051500, Prupe.2G117100, Prupe.5G218200, Prupe.6G212700, Prupe.5G002800,
Prupe.7G226700, Prupe.1G524300, Prupe.6G061100, Prupe.4G206400, Prupe.1G555900, Prupe.6G036800, Prupe.5G082000, Prupe.4G220100, Prupe.8G111500, Prupe.1G451900, Prupe.8G013600, Prupe.8G224300, Prupe.6G193200, Prupe.1G462700, Prupe.1G323800, Prupe.3G083300, Prupe.1G213800, Prupe.4G190400, Prupe.6G287000, Prupe.5G202000, Prupe.5G061800, Prupe.7G251900, Prupe.8G150700, Prupe.2G303600, Prupe.4G288200,
Prupe.3G159900, Prupe.7G226400, Prupe.1G372300, Prupe.3G064900, Prupe.3G279700, Prupe.7G118200, Prupe.1G551200, Prupe.3G180200, Prupe.2G313700, Prupe.4G167600, Prupe.1G317400, Prupe.8G031500, Prupe.3G257600, Prupe.5G235400, Prupe.1G019900, Prupe.1G108000, Prupe.4G081800, Prupe.2G200600, Prupe.5G225600, Prupe.5G016400, Prupe.7G251300, Prupe.2G262600, Prupe.3G260500, Prupe.6G350800, Prupe.6G260500,
Prupe.2G060700, Prupe.7G046600, Prupe.5G106000, Prupe.3G172800, Prupe.5G151000, Prupe.6G255300, Prupe.6G295900, Prupe.3G138600, Prupe.1G035200, Prupe.5G079800, Prupe.6G052900, Prupe.5G144200, Prupe.1G286400, Prupe.3G240400, Prupe.3G215700, Prupe.3G002400, Prupe.3G264000, Prupe.2G290200, Prupe.2G077000, Prupe.1G153200, Prupe.5G050400, Prupe.1G548900, Prupe.7G117100, Prupe.2G086100, Prupe.6G159100,
Prupe.5G140000, Prupe.2G147100, Prupe.6G267900, Prupe.1G139800, Prupe.1G237800, Prupe.2G053900, Prupe.6G276500, Prupe.6G188400, Prupe.3G133000, Prupe.6G103000, Prupe.1G574900, Prupe.7G252400, Prupe.8G007200, Prupe.I004600, Prupe.7G217100, Prupe.5G031800, Prupe.8G244200, Prupe.1G305400, Prupe.3G035800, Prupe.1G270400, Prupe.1G220600, Prupe.2G040100, Prupe.6G046800, Prupe.3G088200, Prupe.7G007400,
Prupe.6G055300, Prupe.8G168500, Prupe.1G571600, Prupe.6G308000, Prupe.1G415000, Prupe.2G232500, Prupe.6G220000, Prupe.1G401800, Prupe.2G046300, Prupe.3G010000, Prupe.1G416600, Prupe.4G218400, Prupe.3G019200, Prupe.8G196700, Prupe.4G026100, Prupe.3G045200, Prupe.3G059400, Prupe.7G006800, Prupe.1G279300, Prupe.7G023700, Prupe.6G063800, Prupe.4G256000, Prupe.1G277300, Prupe.7G134000, Prupe.4G212100,
Prupe.4G063900, Prupe.4G060100, Prupe.3G207700, Prupe.1G426900, Prupe.2G033200, Prupe.4G082700, Prupe.2G306300, Prupe.6G164000, Prupe.5G097500, Prupe.1G392500, Prupe.7G248700, Prupe.8G025100, Prupe.6G140100, Prupe.7G056400, Prupe.1G197100, Prupe.4G186800, Prupe.6G117800, Prupe.3G268600, Prupe.6G297800, Prupe.2G113100, Prupe.2G123700, Prupe.6G361300, Prupe.3G126900, Prupe.1G070400, Prupe.5G054500,
Prupe.2G280800, Prupe.3G078700, Prupe.6G303300, Prupe.8G163000, Prupe.7G146700, Prupe.6G269700, Prupe.8G188100, Prupe.1G517900, Prupe.3G213400, Prupe.6G137900, Prupe.3G303600, Prupe.7G208000, Prupe.4G224800, Prupe.1G393600, Prupe.2G263500, Prupe.3G301700, Prupe.7G203100, Prupe.7G104300, Prupe.3G298200, Prupe.1G114600, Prupe.1G374700, Prupe.2G160000, Prupe.1G537900, Prupe.3G033300, Prupe.4G224300,
Prupe.4G174200, Prupe.5G245600, Prupe.1G258700, Prupe.6G076800, Prupe.6G012100, Prupe.1G245900, Prupe.1G390600, Prupe.1G186100, Prupe.6G248800, Prupe.7G178000, Prupe.8G143200, Prupe.3G145800, Prupe.3G258500, Prupe.3G008900, Prupe.2G077600, Prupe.1G393400, Prupe.1G125700, Prupe.3G175000, Prupe.4G060400, Prupe.6G265300, Prupe.6G059600, Prupe.4G222100, Prupe.8G123800, Prupe.6G175100, Prupe.6G130000,
Prupe.5G232000, Prupe.8G133700, Prupe.5G122600, Prupe.3G298700, Prupe.6G299500, Prupe.2G116600, Prupe.7G114400, Prupe.3G288400, Prupe.7G021100, Prupe.8G001300, Prupe.5G175800, Prupe.1G435400, Prupe.2G052200, Prupe.1G459100, Prupe.8G206500, Prupe.8G136700, Prupe.4G091600, Prupe.5G121200, Prupe.2G015300, Prupe.4G160600, Prupe.7G061700, Prupe.5G111600, Prupe.5G064800, Prupe.1G305900, Prupe.1G442700,
Prupe.1G430700, Prupe.1G287300, Prupe.1G126600, Prupe.8G270300, Prupe.5G110200, Prupe.1G432000, Prupe.1G334200, Prupe.3G315900, Prupe.5G141900, Prupe.6G171700, Prupe.3G280800, Prupe.1G060200, Prupe.8G158700, Prupe.I000900, Prupe.1G187200, Prupe.6G346600, Prupe.6G329500, Prupe.1G580300, Prupe.3G017600, Prupe.8G253900, Prupe.6G207800, Prupe.1G457900, Prupe.7G030400, Prupe.4G050100, Prupe.1G299400,
Prupe.1G237700, Prupe.1G539200, Prupe.1G102600, Prupe.3G064100, Prupe.4G115400, Prupe.7G079700, Prupe.2G314300, Prupe.1G256700, Prupe.5G058700, Prupe.1G574500, Prupe.4G123400, Prupe.1G126100, Prupe.5G061100, Prupe.1G310900, Prupe.8G077600, Prupe.1G070300, Prupe.4G230500, Prupe.1G252400, Prupe.3G227800, Prupe.5G165200, Prupe.8G020800, Prupe.3G198100, Prupe.4G050000, Prupe.7G237700, Prupe.3G269100,
Prupe.8G135300, Prupe.2G196800, Prupe.6G107900, Prupe.6G065700, Prupe.3G235100, Prupe.2G296000, Prupe.6G154800, Prupe.2G152600, Prupe.4G051100, Prupe.5G134500, Prupe.7G089900, Prupe.4G026400, Prupe.6G351000, Prupe.8G098700, Prupe.7G019900, Prupe.7G013600, Prupe.8G138100, Prupe.6G068800, Prupe.3G183500, Prupe.1G157200, Prupe.7G132900, Prupe.6G061200, Prupe.1G302700, Prupe.5G065600, Prupe.1G131800,
Prupe.8G055600, Prupe.7G133100, Prupe.3G141300, Prupe.7G252800, Prupe.5G012100, Prupe.1G575100, Prupe.1G083300, Prupe.1G463400, Prupe.6G286300, Prupe.7G238500, Prupe.1G241700, Prupe.4G041700, Prupe.7G142600, Prupe.5G182200, Prupe.2G317600, Prupe.2G044100, Prupe.4G130300, Prupe.8G244600, Prupe.2G319900, Prupe.4G065200, Prupe.5G084400, Prupe.1G513500, Prupe.6G091600, Prupe.4G198400, Prupe.2G224300,
Prupe.3G214800, Prupe.8G139000, Prupe.1G434500, Prupe.1G488200, Prupe.7G252300
